Lysosome - Oceanihabitans sp. IOP_32
KEGG pathway oci04142
Organism: Oceanihabitans sp. IOP_32 (Prokaryotes > Bacteria > Bacteroidota > Oceanihabitans)
The steps and any description are KEGG's general ones. This genome's genes are matched to them by orthology.
Only part of this genome's gene assignments is listed here.
Class: Cellular Processes > Transport and catabolism

Genes:
FEZ18_00905: exo-alpha-sialidase [K01186; EC 3.2.1.18]
FEZ18_04385: beta-glucuronidase [K01195; EC 3.2.1.31]
FEZ18_00845: alpha-L-fucosidase [K01206; EC 3.2.1.51]
FEZ18_00855: N(4)-(beta-N-acetylglucosaminyl)-L-asparaginase [K01444; EC 3.5.1.26]
FEZ18_00850: beta-N-acetylhexosaminidase [K12373; EC 3.2.1.52]
FEZ18_02255: beta-N-acetylhexosaminidase [K12373; EC 3.2.1.52]
